Organism: Methylocucumis oryzae. Proteins placed by automatic annotation (unreviewed entries).

Sub-pathway: 1-deoxy-D-xylulose 5-phosphate from D-glyceraldehyde 3-phosphate and pyruvate
Step 1 of 1: 1-deoxy-D-xylulose-5-phosphate synthase (EC 2.2.1.7). Genes: dxs (VZ94_04920, A0A0F3ILM0)
  D-glyceraldehyde 3-phosphate + pyruvate + H(+) = 1-deoxy-D-xylulose 5-phosphate + CO2 [RHEA:12605]

Pathway: 1-deoxy-D-xylulose 5-phosphate biosynthesis (metabolic intermediate biosynthesis) in Methylocucumis oryzae.
